Sulfur metabolism in Brettanomyces bruxellensis
Subsystem of ecModel_batch_curated (Yeast-Species-GEMs, ec_Dekkera_bruxellensis_GEM), a genome-scale metabolic model of Brettanomyces bruxellensis. It holds 17 reactions and 41 genes.

1. ATP adenylyltransferase, EC 2.7.7.5, 2.7.7.53
   ADP + GTP + H+ → P1-(5'-adenosyl),P4-(5'-guanosyl) tetraphosphate + phosphate  (cytoplasm)
   Genes: A0A3F2Y393_DEKBR

2. ATP adenylyltransferase, EC 2.7.7.5, 2.7.7.53
   GDP + GTP + H+ → P(1),P(4)-bis(5'-guanosyl) tetraphosphate + phosphate  (cytoplasm)
   Genes: A0A3F2Y393_DEKBR

3. O-acetylhomoserine (thiol)-lyase, EC 2.5.1.47, 2.5.1.49
   methanethiol + O-acetyl-L-homoserine → acetate + H+ + L-methionine  (cytoplasm)
   Genes: A0A3F2Y4X3_DEKBR

4. sulfate adenylyltransferase (ADP), EC 2.7.7.5, 2.7.7.53
   ADP + H+ + sulphate → 5'-adenylyl sulfate + phosphate  (cytoplasm)
   Genes: A0A3F2Y393_DEKBR

5. adenylyl-sulfate kinase (No1)
   5'-adenylyl sulfate + ATP + 6.3131e-05 prot_A0A3F2Y1Z1 → 3'-phospho-5'-adenylyl sulfate + ADP + H+  (cytoplasm)
   Genes: A0A3F2Y1Z1_DEKBR

6. phosphoadenylyl-sulfate reductase (thioredoxin), EC 1.8.4.8
   3'-phospho-5'-adenylyl sulfate + TRX1 → adenosine 3',5'-bismonophosphate + 2 H+ + sulphite + TRX1 disulphide  (cytoplasm)
   Genes: A0A3F2Y9W2_DEKBR and A0A3F2Y5Y4_DEKBR

7. sulfite reductase (NADPH2), EC 1.8.1.2
   5 H+ + 3 NADPH + sulphite → 3 H2O + hydrogen sulfide + 3 NADP(+)  (cytoplasm)
   Genes: A0A3F2Y1I3_DEKBR and A0A3F2Y1W2_DEKBR

8. cysteine synthase, EC 2.5.1.47, 2.5.1.49
   hydrogen sulfide + O-acetyl-L-serine → acetate + H+ + L-cysteine  (cytoplasm)
   Genes: A0A3F2Y4X3_DEKBR

9. cystathionine gamma-synthase, EC 2.5.1.48
   L-cysteine + O-acetyl-L-homoserine → acetate + H+ + L-cystathionine  (cytoplasm)
   Genes: A0A3F2Y910_DEKBR

10. O-acetylhomoserine (thiol)-lyase, EC 2.5.1.47, 2.5.1.49
   hydrogen sulfide + O-acetyl-L-homoserine → acetate + H+ + L-homocysteine  (cytoplasm)
   Genes: A0A3F2Y4X3_DEKBR

11. sulfate adenylyltransferase (No1)
   ATP + H+ + sulphate + 7.716e-06 prot_A0A3F2Y0G5 → 5'-adenylyl sulfate + diphosphate  (cytoplasm)
   Genes: A0A3F2Y0G5_DEKBR

12. (R)-lactate:ferricytochrome-c 2-oxidoreductase, EC 1.1.2.4, 1.1.99.-
   (R)-lactate [cytoplasm] + 2 ferricytochrome c [mitochondrion] → 2 ferrocytochrome c [mitochondrion] + pyruvate [cytoplasm]
   Genes: (CYC1 [A0A3F2Y1U0_DEKBR] and A0A3F2Y4T6_DEKBR) or (A0A3F2YA72_DEKBR and CYC1 [A0A3F2Y1U0_DEKBR]) or (A0A3F2YA72_DEKBR and CYC1 [A0A3F2Y1U0_DEKBR]) or (A0A3F2Y939_DEKBR and CYC1 [A0A3F2Y1U0_DEKBR]) or (A0A3F2Y939_DEKBR and CYC1 [A0A3F2Y1U0_DEKBR]) or (CYC1 [A0A3F2Y1U0_DEKBR] and A0A3F2Y4T6_DEKBR) or (A0A3F2Y1U3_DEKBR and CYC1 [A0A3F2Y1U0_DEKBR]) or (A0A3F2Y1U3_DEKBR and CYC1 [A0A3F2Y1U0_DEKBR]) or (A0A3F2XZM3_DEKBR and CYC1 [A0A3F2Y1U0_DEKBR]) or (A0A3F2XZM3_DEKBR and CYC1 [A0A3F2Y1U0_DEKBR])

13. ferrocytochrome-c:oxygen oxidoreductase, EC 1.9.3.1
   ferrocytochrome c [mitochondrion] + 1.266 H+ [mitochondrion] + 0.25 oxygen [mitochondrion] → ferricytochrome c [mitochondrion] + 0.633 H+ [cytoplasm] + 0.5 H2O [mitochondrion]
   Genes: (cox2 [C7FEZ3_DEKBR] and cox3 [C7FEX6_DEKBR] and Dekkera_bruxellensis@Seq_1220 and CYC1 [A0A3F2Y1U0_DEKBR] and COX4 [A0A3F2Y656_DEKBR] and A0A3F2XY13_DEKBR and COX12 [A0A3F2Y341_DEKBR] and A0A3F2Y853_DEKBR and A0A3F2Y550_DEKBR and A0A3F2YA03_DEKBR) or (cox2 [C7FEZ3_DEKBR] and cox3 [C7FEX6_DEKBR] and Dekkera_bruxellensis@Seq_1220 and CYC1 [A0A3F2Y1U0_DEKBR] and COX4 [A0A3F2Y656_DEKBR] and A0A3F2XY13_DEKBR and COX12 [A0A3F2Y341_DEKBR] and A0A3F2Y853_DEKBR and A0A3F2Y550_DEKBR and A0A3F2YA03_DEKBR) or (cox2 [C7FEZ3_DEKBR] and cox3 [C7FEX6_DEKBR] and Dekkera_bruxellensis@Seq_5046 and Dekkera_bruxellensis@Seq_1220 and A0A3F2Y1Y8_DEKBR and A0A3F2Y2I3_DEKBR and A0A3F2XZG9_DEKBR and A0A3F2Y2B3_DEKBR and A0A3F2XYB7_DEKBR) or (cox2 [C7FEZ3_DEKBR] and cox3 [C7FEX6_DEKBR] and Dekkera_bruxellensis@Seq_5046 and Dekkera_bruxellensis@Seq_1220 and A0A3F2Y1Y8_DEKBR and A0A3F2Y2I3_DEKBR and A0A3F2XZG9_DEKBR and A0A3F2Y2B3_DEKBR and A0A3F2XYB7_DEKBR)

14. (R)-lactate:ferricytochrome-c 2-oxidoreductase, EC 1.1.2.4, 1.1.99.-
   (R)-lactate + 2 ferricytochrome c → 2 ferrocytochrome c + pyruvate  (mitochondrion)
   Genes: (A0A3F2Y4T6_DEKBR and CYC1 [A0A3F2Y1U0_DEKBR]) or (A0A3F2Y4T6_DEKBR and CYC1 [A0A3F2Y1U0_DEKBR])

15. ferrocytochrome-c:hydrogen-peroxide oxidoreductase (No1)
   2 ferrocytochrome c [mitochondrion] + hydrogen peroxide [mitochondrion] + 2.7778e-07 prot_A0A3F2Y1A4 [cytoplasm] + 2.7778e-07 prot_A0A3F2Y1U0 [cytoplasm] → 2 ferricytochrome c [mitochondrion] + 2 H2O [mitochondrion]
   Genes: CYC1 [A0A3F2Y1U0_DEKBR] and A0A3F2Y1A4_DEKBR

16. (S)-lactate:ferricytochrome-c 2-oxidoreductase, EC 1.1.2.3
   (S)-lactate [cytoplasm] + 2 ferricytochrome c [mitochondrion] → 2 ferrocytochrome c [mitochondrion] + pyruvate [cytoplasm]
   Genes: (CYC1 [A0A3F2Y1U0_DEKBR] and A0A3F2Y505_DEKBR) or (CYC1 [A0A3F2Y1U0_DEKBR] and Dekkera_bruxellensis@Seq_960) or (CYC1 [A0A3F2Y1U0_DEKBR] and A0A3F2Y505_DEKBR) or (CYC1 [A0A3F2Y1U0_DEKBR] and Dekkera_bruxellensis@Seq_960)

17. ubiquinol:ferricytochrome c reductase (No1)
   2 ferricytochrome c [mitochondrion] + 1.266 H+ [mitochondrion] + ubiquinol-6 [mitochondrion] + 2.6838e-06 prot_A0A3F2Y1U0 [cytoplasm] + 2.6838e-06 prot_A0A3F2Y285 [cytoplasm] + 2.6838e-06 prot_A0A3F2Y2L6 [cytoplasm] + 2.6838e-06 prot_A0A3F2Y2N0 [cytoplasm] + 2.6838e-06 prot_A0A3F2Y2P8 [cytoplasm] + 2.6838e-06 prot_A0A3F2Y3I9 [cytoplasm] + 2.6838e-06 prot_A0A3F2Y3P2 [cytoplasm] + 2.6838e-06 prot_A0A3F2Y462 [cytoplasm] + 2.6838e-06 prot_A0A3F2Y9G3 [cytoplasm] → 2 ferrocytochrome c [mitochondrion] + 2.532 H+ [cytoplasm] + ubiquinone-6 [mitochondrion]
   Genes: A0A3F2Y3P2_DEKBR and A0A3F2Y462_DEKBR and A0A3F2Y2L6_DEKBR and CYC1 [A0A3F2Y1U0_DEKBR] and A0A3F2Y2P8_DEKBR and A0A3F2Y9G3_DEKBR and A0A3F2Y3I9_DEKBR and A0A3F2Y285_DEKBR and A0A3F2Y2N0_DEKBR

Genes: CYC1, A0A3F2Y4T6_DEKBR, A0A3F2YA72_DEKBR, A0A3F2Y939_DEKBR, A0A3F2Y1U3_DEKBR, A0A3F2XZM3_DEKBR, A0A3F2Y505_DEKBR, Dekkera_bruxellensis@Seq_960, A0A3F2Y393_DEKBR, A0A3F2Y910_DEKBR, A0A3F2Y4X3_DEKBR, cox2, cox3, Dekkera_bruxellensis@Seq_1220, COX4, A0A3F2XY13_DEKBR, COX12, A0A3F2Y853_DEKBR, A0A3F2Y550_DEKBR, A0A3F2YA03_DEKBR, Dekkera_bruxellensis@Seq_5046, A0A3F2Y1Y8_DEKBR, A0A3F2Y2I3_DEKBR, A0A3F2XZG9_DEKBR, A0A3F2Y2B3_DEKBR, A0A3F2XYB7_DEKBR, A0A3F2Y9W2_DEKBR, A0A3F2Y5Y4_DEKBR, A0A3F2Y1I3_DEKBR, A0A3F2Y1W2_DEKBR, A0A3F2Y1Z1_DEKBR, A0A3F2Y1A4_DEKBR, A0A3F2Y3P2_DEKBR, A0A3F2Y462_DEKBR, A0A3F2Y2L6_DEKBR, A0A3F2Y2P8_DEKBR, A0A3F2Y9G3_DEKBR, A0A3F2Y3I9_DEKBR, A0A3F2Y285_DEKBR, A0A3F2Y2N0_DEKBR, A0A3F2Y0G5_DEKBR